Phenylacetate degradation in Parasedimentitalea marina

Class: Aromatic compound metabolism. Proteins placed by automatic annotation (unreviewed entries).

Member: phenylacetate--CoA ligase (EC 6.2.1.30). Genes: paaF (EBB79_17805, A0A3T0N669)
  2-phenylacetate + ATP + CoA = phenylacetyl-CoA + AMP + diphosphate [RHEA:20956]
